Vitamin B12 metabolism in Micrococcus luteus 1058 MLUT
Subsystem of AGORA2 Micrococcus luteus 1058 MLUT, a genome-scale metabolic model of Micrococcus luteus 1058 MLUT, version 2.01. It holds 10 reactions and 1 gene.
Reactions are grouped by the subsystem they have in other AGORA2 strains.

- ATP + Cobinamide + proton <-> Adenosyl cobinamide + triphosphate(5-) in the cytoplasm. Cobinamide adenyltransferase (EC 2.5.1.17), no gene assigned. MetaNetX MNXR81868.
- Adenosyl cobinamide + GTP -> Adenosyl cobinamide phosphate + GDP + proton in the cytoplasm. Adenosyl cobinamide kinase (GTP) (EC 2.7.1.156), no gene assigned. MetaNetX MNXR85460.
- Adenosyl cobinamide phosphate + GTP + proton -> Adenosine-GDP-cobinamide + Diphosphate in the cytoplasm. Adenosyl cobinamide phosphate guanyltransferase (EC 2.7.1.156), no gene assigned. MetaNetX MNXR356.
- Adenosine-GDP-cobinamide + N1-(alpha-D-ribosyl)-5,6-dimethylbenzimidazole -> Adenosylcobalamin + GMP + proton in the cytoplasm. Adenosylcobalamin 5-phosphate synthase (EC 3.1.3.73), no gene assigned. MetaNetX MNXR81563.
- 2 S-Adenosyl-L-methionine + Coproporphyrinogen III -> 2 Carbon dioxide + 2 5-Deoxyadenosine + 2 L-methionine + Protoporphyrinogen IX in the cytoplasm. Oxygen Independent coproporphyrinogen-III oxidase (EC 1.3.99.22), no gene assigned. MetaNetX MNXR1273.
- N1-(5-Phospho-alpha-D-ribosyl)-5,6-dimethylbenzimidazole + Water -> hydrogenphosphate + N1-(alpha-D-ribosyl)-5,6-dimethylbenzimidazole in the cytoplasm. alpha-ribazole 5-phosphate phosphatase (EC 3.1.3.-), no gene assigned. MetaNetX MNXR4671.
- S-Adenosyl-L-methionine + Uroporphyrinogen III <-> S-Adenosyl-L-homocysteine + proton + Precorrin 1 in the cytoplasm. S adenosyl L methionine uroporphyrinogen III C methyltransferase, encoded by Micrococcus_luteus_1058_MLUT__.RAST.CDS.393. MetaNetX MNXR5475.
- S-Adenosyl-L-methionine + Precorrin 1 <-> S-Adenosyl-L-homocysteine + dihydrosirohydrochlorin in the cytoplasm. S adenosyl L methionine precorrin 1 C methyltransferase, encoded by Micrococcus_luteus_1058_MLUT__.RAST.CDS.393. MetaNetX MNXR6043.
- dihydrosirohydrochlorin + Nicotinamide adenine dinucleotide -> proton + Nicotinamide adenine dinucleotide - reduced + sirohydrochlorin in the cytoplasm. sirohydrochlorin dehydrogenase (NAD) (EC 1.3.1.76, 2.1.1.107), no gene assigned. MetaNetX MNXR69898.
- Fe2+ + sirohydrochlorin -> 3 proton + Siroheme in the cytoplasm. sirohydrochlorin ferrochelatase (EC 2.1.1.107, 1.3.1.76, 4.99.1.4), no gene assigned. MetaNetX MNXR69900.